PTK7: predicted functional interactions
Reactome functional interaction network. Organism: Homo sapiens.

PTK7 has a predicted functional interaction (classifier score) with CLEC4A (0.89), NRP1 (0.89), PTPRR (0.89).